Organism: Zoysia pacifica
Source: PlantRegMap (part 17 of 17)

Genes with the motif in their promoter, continued:
Zpz_sc04385.1.g00010.1.am.mk Zpz_sc04385.1.g00020.1.am.mk Zpz_sc04386.1.g00020.1.sm.mkhc Zpz_sc04388.1.g00020.1.sm.mk Zpz_sc04388.1.g00030.1.sm.mk Zpz_sc04393.1.g00030.1.am.mk Zpz_sc04393.1.g00050.1.sm.mkhc Zpz_sc04394.1.g00010.1.sm.mkhc Zpz_sc04397.1.g00020.1.am.mk Zpz_sc04399.1.g00010.1.sm.mk Zpz_sc04401.1.g00030.1.am.mk Zpz_sc04401.1.g00040.1.am.mk Zpz_sc04402.1.g00010.1.sm.mk Zpz_sc04403.1.g00020.1.am.mk Zpz_sc04403.1.g00030.1.am.mk Zpz_sc04407.1.g00030.1.am.mk Zpz_sc04408.1.g00020.1.sm.mk Zpz_sc04408.1.g00030.1.sm.mkhc Zpz_sc04412.1.g00010.1.sm.mkhc Zpz_sc04412.1.g00040.1.sm.mk Zpz_sc04414.1.g00030.1.sm.mkhc Zpz_sc04414.1.g00040.1.sm.mk Zpz_sc04426.1.g00030.1.am.mkhc Zpz_sc04431.1.g00010.1.sm.mkhc Zpz_sc04431.1.g00020.1.am.mk
Zpz_sc04432.1.g00020.1.sm.mkhc Zpz_sc04434.1.g00040.1.sm.mkhc Zpz_sc04435.1.g00020.1.am.mk Zpz_sc04437.1.g00010.1.am.mk Zpz_sc04438.1.g00020.1.sm.mk Zpz_sc04438.1.g00030.1.am.mk Zpz_sc04442.1.g00010.1.am.mk Zpz_sc04442.1.g00020.1.am.mk Zpz_sc04450.1.g00010.1.sm.mk Zpz_sc04462.1.g00010.1.am.mk Zpz_sc04466.1.g00020.1.am.mk Zpz_sc04471.1.g00010.1.am.mk Zpz_sc04474.1.g00020.1.sm.mkhc Zpz_sc04475.1.g00020.1.sm.mk Zpz_sc04481.1.g00040.1.sm.mkhc Zpz_sc04482.1.g00040.1.sm.mk Zpz_sc04483.1.g00020.1.sm.mk Zpz_sc04484.1.g00010.1.sm.mkhc Zpz_sc04486.1.g00020.1.sm.mkhc Zpz_sc04489.1.g00010.1.sm.mkhc Zpz_sc04489.1.g00030.1.am.mk Zpz_sc04489.1.g00040.1.sm.mk Zpz_sc04491.1.g00010.1.sm.mk Zpz_sc04492.1.g00020.1.am.mk Zpz_sc04493.1.g00030.1.sm.mk
Zpz_sc04497.1.g00010.1.sm.mkhc Zpz_sc04497.1.g00030.1.am.mk Zpz_sc04499.1.g00010.1.am.mk Zpz_sc04503.1.g00010.1.am.mk Zpz_sc04503.1.g00020.1.es.mkhc Zpz_sc04504.1.g00010.1.am.mk Zpz_sc04505.1.g00010.1.am.mk Zpz_sc04511.1.g00010.1.am.mk Zpz_sc04512.1.g00040.1.am.mk Zpz_sc04515.1.g00050.1.sm.mkhc Zpz_sc04515.1.g00070.1.am.mk Zpz_sc04516.1.g00030.1.am.mk Zpz_sc04517.1.g00030.1.sm.mkhc Zpz_sc04517.1.g00040.1.sm.mk Zpz_sc04519.1.g00060.1.sm.mk Zpz_sc04521.1.g00030.1.am.mk Zpz_sc04521.1.g00040.1.sm.mk Zpz_sc04522.1.g00010.1.am.mk Zpz_sc04526.1.g00010.1.am.mk Zpz_sc04526.1.g00030.1.am.mk Zpz_sc04530.1.g00010.1.sm.mk Zpz_sc04530.1.g00020.1.sm.mkhc Zpz_sc04531.1.g00010.1.sm.mk Zpz_sc04534.1.g00020.1.am.mkhc Zpz_sc04536.1.g00010.1.am.mkhc
Zpz_sc04541.1.g00010.1.am.mk Zpz_sc04543.1.g00010.1.am.mk Zpz_sc04551.1.g00020.1.sm.mk Zpz_sc04552.1.g00010.1.sm.mk Zpz_sc04552.1.g00020.1.am.mk Zpz_sc04553.1.g00020.1.am.mk Zpz_sc04553.1.g00030.1.sm.mk Zpz_sc04553.1.g00050.1.sm.mk Zpz_sc04553.1.g00060.1.sm.mkhc Zpz_sc04557.1.g00020.1.sm.mkhc Zpz_sc04560.1.g00040.1.am.mk Zpz_sc04561.1.g00020.1.sm.mkhc Zpz_sc04564.1.g00050.1.am.mk Zpz_sc04565.1.g00060.1.sm.mkhc Zpz_sc04565.1.g00070.1.sm.mk Zpz_sc04566.1.g00030.1.sm.mkhc Zpz_sc04567.1.g00010.1.am.mk Zpz_sc04567.1.g00020.1.am.mk Zpz_sc04567.1.g00030.1.am.mk Zpz_sc04567.1.g00050.1.sm.mk Zpz_sc04567.1.g00060.1.am.mk Zpz_sc04569.1.g00020.1.am.mk Zpz_sc04577.1.g00050.1.am.mk Zpz_sc04577.1.g00060.1.am.mk Zpz_sc04585.1.g00010.1.am.mk
Zpz_sc04586.1.g00010.1.sm.mk Zpz_sc04586.1.g00030.1.am.mkhc Zpz_sc04587.1.g00020.1.sm.mkhc Zpz_sc04587.1.g00040.1.am.mk Zpz_sc04588.1.g00020.1.am.mkhc Zpz_sc04589.1.g00010.1.sm.mkhc Zpz_sc04589.1.g00020.1.am.mk Zpz_sc04589.1.g00030.1.am.mk Zpz_sc04592.1.g00020.1.sm.mkhc Zpz_sc04597.1.g00010.1.am.mk Zpz_sc04600.1.g00030.1.am.mk Zpz_sc04601.1.g00010.1.sm.mkhc Zpz_sc04602.1.g00030.1.sm.mk Zpz_sc04603.1.g00010.1.am.mk Zpz_sc04603.1.g00020.1.am.mk Zpz_sc04603.1.g00030.1.am.mk Zpz_sc04603.1.g00050.1.am.mk Zpz_sc04610.1.g00040.1.am.mk Zpz_sc04610.1.g00050.1.am.mk Zpz_sc04619.1.g00030.1.sm.mk Zpz_sc04621.1.g00010.1.sm.mk Zpz_sc04621.1.g00020.1.sm.mkhc Zpz_sc04623.1.g00020.1.am.mk Zpz_sc04625.1.g00030.1.am.mk Zpz_sc04626.1.g00020.1.am.mk
Zpz_sc04627.1.g00030.1.sm.mk Zpz_sc04632.1.g00040.1.sm.mkhc Zpz_sc04633.1.g00010.1.am.mk Zpz_sc04633.1.g00040.1.am.mk Zpz_sc04633.1.g00050.1.sm.mk Zpz_sc04633.1.g00060.1.am.mk Zpz_sc04634.1.g00010.1.am.mkhc Zpz_sc04634.1.g00040.1.am.mk Zpz_sc04638.1.g00010.1.sm.mkhc Zpz_sc04639.1.g00040.1.am.mk Zpz_sc04639.1.g00050.1.sm.mkhc Zpz_sc04639.1.g00060.1.am.mkhc Zpz_sc04642.1.g00010.1.am.mk Zpz_sc04642.1.g00020.1.sm.mk Zpz_sc04644.1.g00030.1.sm.mk Zpz_sc04650.1.g00020.1.am.mk Zpz_sc04650.1.g00030.1.am.mk Zpz_sc04650.1.g00040.1.am.mk Zpz_sc04651.1.g00040.1.es.mkhc Zpz_sc04651.1.g00050.1.am.mk Zpz_sc04657.1.g00020.1.am.mk Zpz_sc04657.1.g00030.1.am.mk Zpz_sc04658.1.g00020.1.am.mk Zpz_sc04659.1.g00050.1.am.mk Zpz_sc04661.1.g00010.1.am.mk
Zpz_sc04668.1.g00030.1.sm.mkhc Zpz_sc04671.1.g00030.1.am.mk Zpz_sc04673.1.g00020.1.am.mkhc Zpz_sc04674.1.g00020.1.sm.mk Zpz_sc04674.1.g00030.1.sm.mkhc Zpz_sc04679.1.g00040.1.am.mk Zpz_sc04681.1.g00020.1.am.mk Zpz_sc04681.1.g00030.1.am.mk Zpz_sc04684.1.g00010.1.am.mk Zpz_sc04684.1.g00020.1.sm.mkhc Zpz_sc04686.1.g00010.1.am.mk Zpz_sc04689.1.g00010.1.sm.mkhc Zpz_sc04689.1.g00030.1.sm.mk Zpz_sc04689.1.g00040.1.am.mk Zpz_sc04691.1.g00010.1.sm.mkhc Zpz_sc04692.1.g00010.1.sm.mkhc Zpz_sc04694.1.g00040.1.am.mk Zpz_sc04699.1.g00030.1.am.mk Zpz_sc04701.1.g00010.1.am.mk Zpz_sc04706.1.g00020.1.sm.mkhc Zpz_sc04707.1.g00050.1.am.mk Zpz_sc04712.1.g00030.1.sm.mkhc Zpz_sc04718.1.g00020.1.am.mk Zpz_sc04718.1.g00040.1.am.mk Zpz_sc04729.1.g00030.1.sm.mk
Zpz_sc04734.1.g00010.1.sm.mk Zpz_sc04737.1.g00010.1.sm.mk Zpz_sc04737.1.g00020.1.sm.mkhc Zpz_sc04737.1.g00040.1.sm.mk Zpz_sc04737.1.g00070.1.am.mk Zpz_sc04738.1.g00030.1.am.mkhc Zpz_sc04739.1.g00030.1.sm.mkhc Zpz_sc04739.1.g00040.1.sm.mk Zpz_sc04739.1.g00050.1.am.mk Zpz_sc04741.1.g00010.1.sm.mkhc Zpz_sc04742.1.g00010.1.sm.mk Zpz_sc04746.1.g00030.1.am.mk Zpz_sc04749.1.g00030.1.sm.mkhc Zpz_sc04755.1.g00030.1.sm.mk Zpz_sc04755.1.g00040.1.sm.mkhc Zpz_sc04757.1.g00010.1.am.mk Zpz_sc04757.1.g00020.1.am.mk Zpz_sc04758.1.g00030.1.sm.mk Zpz_sc04759.1.g00030.1.am.mk Zpz_sc04764.1.g00020.1.sm.mkhc Zpz_sc04772.1.g00020.1.am.mkhc Zpz_sc04772.1.g00030.1.am.mk Zpz_sc04773.1.g00030.1.am.mk Zpz_sc04785.1.g00010.1.sm.mkhc Zpz_sc04790.1.g00010.1.sm.mkhc
Zpz_sc04796.1.g00030.1.sm.mkhc Zpz_sc04796.1.g00040.1.am.mk Zpz_sc04806.1.g00020.1.am.mkhc Zpz_sc04810.1.g00020.1.am.mk Zpz_sc04811.1.g00010.1.sm.mk Zpz_sc04812.1.g00020.1.am.mkhc Zpz_sc04820.1.g00020.1.sm.mk Zpz_sc04822.1.g00020.1.sm.mk Zpz_sc04823.1.g00030.1.am.mk Zpz_sc04824.1.g00030.1.am.mk Zpz_sc04824.1.g00050.1.am.mk Zpz_sc04825.1.g00010.1.am.mk Zpz_sc04828.1.g00020.1.am.mk Zpz_sc04830.1.g00010.1.sm.mkhc Zpz_sc04832.1.g00020.1.am.mkhc Zpz_sc04834.1.g00030.1.sm.mkhc Zpz_sc04844.1.g00020.1.am.mk Zpz_sc04849.1.g00010.1.sm.mkhc Zpz_sc04850.1.g00010.1.sm.mkhc Zpz_sc04850.1.g00040.1.sm.mkhc Zpz_sc04854.1.g00020.1.sm.mkhc Zpz_sc04860.1.g00020.1.sm.mkhc Zpz_sc04860.1.g00030.1.sm.mk Zpz_sc04861.1.g00010.1.am.mkhc Zpz_sc04868.1.g00010.1.sm.mk
Zpz_sc04873.1.g00030.1.sm.mk Zpz_sc04875.1.g00020.1.sm.mkhc Zpz_sc04875.1.g00030.1.sm.mk Zpz_sc04877.1.g00020.1.am.mk Zpz_sc04879.1.g00010.1.am.mk Zpz_sc04886.1.g00010.1.sm.mk Zpz_sc04887.1.g00010.1.am.mk Zpz_sc04887.1.g00020.1.sm.mk Zpz_sc04887.1.g00030.1.am.mkhc Zpz_sc04891.1.g00010.1.am.mk Zpz_sc04894.1.g00030.1.am.mk Zpz_sc04895.1.g00040.1.sm.mk Zpz_sc04897.1.g00030.1.am.mk Zpz_sc04897.1.g00040.1.am.mk Zpz_sc04902.1.g00010.1.am.mk Zpz_sc04903.1.g00040.1.sm.mkhc Zpz_sc04904.1.g00030.1.am.mk Zpz_sc04905.1.g00030.1.am.mk Zpz_sc04905.1.g00050.1.am.mk Zpz_sc04907.1.g00020.1.am.mk Zpz_sc04909.1.g00020.1.sm.mk Zpz_sc04913.1.g00010.1.am.mk Zpz_sc04913.1.g00020.1.am.mk Zpz_sc04913.1.g00030.1.am.mk Zpz_sc04932.1.g00020.1.sm.mk
Zpz_sc04932.1.g00030.1.sm.mk Zpz_sc04932.1.g00040.1.am.mk Zpz_sc04938.1.g00030.1.sm.mk Zpz_sc04943.1.g00020.1.am.mk Zpz_sc04946.1.g00020.1.am.mk Zpz_sc04946.1.g00030.1.am.mk Zpz_sc04947.1.g00020.1.sm.mk Zpz_sc04949.1.g00010.1.am.mk Zpz_sc04949.1.g00020.1.sm.mk Zpz_sc04950.1.g00020.1.am.mk Zpz_sc04952.1.g00020.1.am.mk Zpz_sc04959.1.g00010.1.am.mk Zpz_sc04960.1.g00010.1.sm.mk Zpz_sc04971.1.g00010.1.sm.mkhc Zpz_sc04975.1.g00020.1.am.mk Zpz_sc04975.1.g00050.1.am.mk Zpz_sc04982.1.g00010.1.am.mk Zpz_sc04982.1.g00020.1.sm.mk Zpz_sc04986.1.g00020.1.am.mk Zpz_sc04992.1.g00010.1.am.mk Zpz_sc05000.1.g00010.1.am.mk Zpz_sc05000.1.g00050.1.am.mk Zpz_sc05007.1.g00020.1.sm.mk Zpz_sc05008.1.g00050.1.sm.mk Zpz_sc05012.1.g00020.1.am.mk
Zpz_sc05014.1.g00020.1.am.mk Zpz_sc05019.1.g00020.1.sm.mkhc Zpz_sc05021.1.g00010.1.sm.mk Zpz_sc05022.1.g00020.1.sm.mk Zpz_sc05022.1.g00030.1.am.mk Zpz_sc05023.1.g00010.1.am.mk Zpz_sc05023.1.g00020.1.am.mk Zpz_sc05026.1.g00010.1.am.mk Zpz_sc05029.1.g00020.1.sm.mk Zpz_sc05031.1.g00020.1.sm.mk Zpz_sc05037.1.g00010.1.am.mk Zpz_sc05037.1.g00020.1.sm.mk Zpz_sc05037.1.g00030.1.sm.mk Zpz_sc05038.1.g00040.1.sm.mkhc Zpz_sc05044.1.g00010.1.es.mkhc Zpz_sc05047.1.g00010.1.sm.mk Zpz_sc05050.1.g00010.1.am.mk Zpz_sc05050.1.g00020.1.am.mk Zpz_sc05054.1.g00020.1.am.mk Zpz_sc05055.1.g00020.1.sm.mkhc Zpz_sc05059.1.g00020.1.am.mk Zpz_sc05060.1.g00030.1.sm.mkhc Zpz_sc05062.1.g00010.1.am.mk Zpz_sc05064.1.g00010.1.sm.mk Zpz_sc05065.1.g00010.1.sm.mk
Zpz_sc05071.1.g00020.1.am.mkhc Zpz_sc05073.1.g00010.1.sm.mk Zpz_sc05075.1.g00010.1.am.mk Zpz_sc05075.1.g00020.1.am.mk Zpz_sc05076.1.g00020.1.sm.mk Zpz_sc05076.1.g00030.1.am.mk Zpz_sc05088.1.g00020.1.am.mk Zpz_sc05089.1.g00030.1.sm.mk Zpz_sc05095.1.g00010.1.am.mk Zpz_sc05096.1.g00030.1.sm.mk Zpz_sc05099.1.g00020.1.am.mk Zpz_sc05103.1.g00030.1.am.mk Zpz_sc05109.1.g00030.1.am.mkhc Zpz_sc05109.1.g00040.1.am.mk Zpz_sc05112.1.g00010.1.am.mk Zpz_sc05115.1.g00010.1.sm.mk Zpz_sc05115.1.g00020.1.sm.mkhc Zpz_sc05115.1.g00060.1.am.mk Zpz_sc05119.1.g00020.1.am.mk Zpz_sc05126.1.g00030.1.sm.mkhc Zpz_sc05127.1.g00010.1.am.mk Zpz_sc05130.1.g00020.1.am.mk Zpz_sc05145.1.g00010.1.sm.mkhc Zpz_sc05147.1.g00020.1.am.mk Zpz_sc05147.1.g00030.1.am.mkhc
Zpz_sc05150.1.g00010.1.am.mk Zpz_sc05150.1.g00020.1.am.mk Zpz_sc05153.1.g00010.1.am.mk Zpz_sc05153.1.g00020.1.sm.mk Zpz_sc05157.1.g00010.1.am.mk Zpz_sc05161.1.g00010.1.am.mk Zpz_sc05166.1.g00020.1.am.mk Zpz_sc05169.1.g00030.1.sm.mkhc Zpz_sc05170.1.g00020.1.am.mk Zpz_sc05170.1.g00050.1.am.mk Zpz_sc05170.1.g00060.1.sm.mk Zpz_sc05178.1.g00010.1.sm.mk Zpz_sc05178.1.g00020.1.sm.mkhc Zpz_sc05179.1.g00010.1.am.mk Zpz_sc05183.1.g00010.1.am.mk Zpz_sc05188.1.g00010.1.am.mk Zpz_sc05188.1.g00020.1.sm.mk Zpz_sc05188.1.g00030.1.am.mkhc Zpz_sc05192.1.g00020.1.am.mk Zpz_sc05195.1.g00020.1.sm.mk Zpz_sc05196.1.g00010.1.sm.mkhc Zpz_sc05203.1.g00030.1.sm.mk Zpz_sc05203.1.g00040.1.am.mk Zpz_sc05207.1.g00020.1.am.mk Zpz_sc05214.1.g00040.1.am.mk
Zpz_sc05216.1.g00030.1.am.mkhc Zpz_sc05219.1.g00010.1.am.mk Zpz_sc05221.1.g00010.1.am.mk Zpz_sc05223.1.g00020.1.es.mkhc Zpz_sc05225.1.g00020.1.am.mk Zpz_sc05227.1.g00030.1.sm.mkhc Zpz_sc05228.1.g00020.1.sm.mkhc Zpz_sc05228.1.g00030.1.sm.mk Zpz_sc05230.1.g00020.1.am.mk Zpz_sc05234.1.g00020.1.sm.mkhc Zpz_sc05237.1.g00010.1.sm.mkhc Zpz_sc05238.1.g00020.1.sm.mk Zpz_sc05258.1.g00020.1.am.mk Zpz_sc05258.1.g00030.1.sm.mk Zpz_sc05258.1.g00040.1.am.mk Zpz_sc05259.1.g00010.1.sm.mk Zpz_sc05260.1.g00010.1.am.mk Zpz_sc05263.1.g00020.1.am.mk Zpz_sc05265.1.g00020.1.am.mk Zpz_sc05271.1.g00010.1.am.mk Zpz_sc05273.1.g00010.1.am.mk Zpz_sc05273.1.g00020.1.am.mk Zpz_sc05275.1.g00020.1.am.mk Zpz_sc05278.1.g00020.1.am.mk Zpz_sc05280.1.g00010.1.sm.mkhc
Zpz_sc05289.1.g00010.1.am.mk Zpz_sc05294.1.g00010.1.am.mkhc Zpz_sc05297.1.g00020.1.am.mk Zpz_sc05299.1.g00010.1.am.mk Zpz_sc05299.1.g00030.1.sm.mk Zpz_sc05299.1.g00050.1.sm.mkhc Zpz_sc05300.1.g00010.1.sm.mk Zpz_sc05302.1.g00010.1.sm.mk Zpz_sc05302.1.g00020.1.am.mk Zpz_sc05302.1.g00030.1.am.mk Zpz_sc05304.1.g00010.1.sm.mk Zpz_sc05308.1.g00010.1.am.mk Zpz_sc05309.1.g00020.1.sm.mkhc Zpz_sc05310.1.g00010.1.am.mk Zpz_sc05311.1.g00010.1.sm.mkhc Zpz_sc05311.1.g00020.1.sm.mk Zpz_sc05315.1.g00030.1.am.mk Zpz_sc05322.1.g00030.1.am.mk Zpz_sc05325.1.g00010.1.sm.mkhc Zpz_sc05328.1.g00020.1.sm.mkhc Zpz_sc05328.1.g00030.1.sm.mk Zpz_sc05334.1.g00010.1.sm.mk Zpz_sc05338.1.g00010.1.am.mk Zpz_sc05338.1.g00020.1.am.mkhc Zpz_sc05340.1.g00010.1.am.mk
Zpz_sc05342.1.g00020.1.am.mk Zpz_sc05354.1.g00010.1.am.mk Zpz_sc05355.1.g00010.1.am.mk Zpz_sc05356.1.g00010.1.sm.mk Zpz_sc05356.1.g00020.1.sm.mk Zpz_sc05359.1.g00020.1.am.mk Zpz_sc05363.1.g00010.1.am.mk Zpz_sc05363.1.g00020.1.am.mk Zpz_sc05366.1.g00030.1.sm.mkhc Zpz_sc05370.1.g00010.1.am.mk Zpz_sc05374.1.g00010.1.am.mk Zpz_sc05374.1.g00020.1.am.mk Zpz_sc05386.1.g00030.1.am.mk Zpz_sc05387.1.g00020.1.am.mk Zpz_sc05393.1.g00010.1.sm.mk Zpz_sc05403.1.g00010.1.am.mk Zpz_sc05404.1.g00020.1.sm.mkhc Zpz_sc05408.1.g00020.1.am.mk Zpz_sc05418.1.g00010.1.sm.mk Zpz_sc05425.1.g00030.1.sm.mk Zpz_sc05429.1.g00030.1.am.mk Zpz_sc05431.1.g00020.1.am.mk Zpz_sc05431.1.g00030.1.am.mk Zpz_sc05439.1.g00020.1.am.mk Zpz_sc05444.1.g00010.1.am.mk
Zpz_sc05449.1.g00020.1.am.mk Zpz_sc05452.1.g00020.1.sm.mk Zpz_sc05452.1.g00030.1.sm.mkhc Zpz_sc05463.1.g00010.1.am.mk Zpz_sc05480.1.g00010.1.sm.mk Zpz_sc05485.1.g00020.1.sm.mk Zpz_sc05487.1.g00010.1.am.mk Zpz_sc05488.1.g00020.1.am.mk Zpz_sc05490.1.g00010.1.am.mk Zpz_sc05497.1.g00010.1.am.mk Zpz_sc05511.1.g00030.1.am.mk Zpz_sc05516.1.g00010.1.am.mk Zpz_sc05520.1.g00020.1.am.mk Zpz_sc05528.1.g00020.1.am.mk Zpz_sc05528.1.g00030.1.sm.mkhc Zpz_sc05531.1.g00010.1.am.mk Zpz_sc05531.1.g00020.1.am.mk Zpz_sc05533.1.g00010.1.sm.mkhc Zpz_sc05539.1.g00010.1.sm.mkhc Zpz_sc05540.1.g00010.1.am.mk Zpz_sc05542.1.g00010.1.sm.mk Zpz_sc05543.1.g00010.1.sm.mk Zpz_sc05552.1.g00010.1.am.mk Zpz_sc05564.1.g00010.1.am.mk Zpz_sc05569.1.g00010.1.am.mk
Zpz_sc05576.1.g00010.1.am.mk Zpz_sc05580.1.g00010.1.sm.mk Zpz_sc05581.1.g00010.1.am.mk Zpz_sc05582.1.g00010.1.am.mk Zpz_sc05584.1.g00030.1.am.mk Zpz_sc05590.1.g00020.1.sm.mk Zpz_sc05601.1.g00010.1.sm.mkhc Zpz_sc05602.1.g00010.1.sm.mkhc Zpz_sc05602.1.g00020.1.am.mk Zpz_sc05617.1.g00010.1.am.mk Zpz_sc05626.1.g00010.1.am.mk Zpz_sc05626.1.g00020.1.am.mk Zpz_sc05631.1.g00040.1.am.mk Zpz_sc05631.1.g00050.1.sm.mk Zpz_sc05634.1.g00010.1.am.mkhc Zpz_sc05637.1.g00010.1.am.mk Zpz_sc05640.1.g00030.1.sm.mk Zpz_sc05643.1.g00010.1.sm.mk Zpz_sc05649.1.g00020.1.sm.mk Zpz_sc05659.1.g00010.1.am.mk Zpz_sc05660.1.g00030.1.sm.mkhc Zpz_sc05663.1.g00020.1.sm.mk Zpz_sc05668.1.g00010.1.sm.mk Zpz_sc05678.1.g00010.1.am.mk Zpz_sc05681.1.g00010.1.sm.mk
Zpz_sc05683.1.g00010.1.am.mk Zpz_sc05683.1.g00020.1.am.mk Zpz_sc05684.1.g00030.1.sm.mkhc Zpz_sc05696.1.g00020.1.am.mkhc Zpz_sc05699.1.g00010.1.sm.mk Zpz_sc05705.1.g00010.1.sm.mkhc Zpz_sc05706.1.g00010.1.am.mkhc Zpz_sc05712.1.g00010.1.am.mk Zpz_sc05713.1.g00020.1.am.mk Zpz_sc05721.1.g00020.1.am.mk Zpz_sc05729.1.g00010.1.am.mk Zpz_sc05736.1.g00010.1.am.mk Zpz_sc05745.1.g00020.1.am.mk Zpz_sc05754.1.g00010.1.sm.mkhc Zpz_sc05755.1.g00020.1.sm.mk Zpz_sc05756.1.g00010.1.sm.mk Zpz_sc05767.1.g00010.1.am.mk Zpz_sc05768.1.g00020.1.am.mk Zpz_sc05769.1.g00020.1.am.mk Zpz_sc05782.1.g00010.1.am.mk Zpz_sc05783.1.g00010.1.am.mkhc Zpz_sc05793.1.g00020.1.am.mkhc Zpz_sc05798.1.g00010.1.sm.mkhc Zpz_sc05802.1.g00020.1.am.mkhc Zpz_sc05807.1.g00010.1.am.mk
Zpz_sc05807.1.g00020.1.am.mk Zpz_sc05808.1.g00010.1.am.mk Zpz_sc05808.1.g00030.1.am.mk Zpz_sc05811.1.g00020.1.am.mk Zpz_sc05824.1.g00020.1.am.mk Zpz_sc05835.1.g00030.1.sm.mk Zpz_sc05842.1.g00020.1.sm.mk Zpz_sc05843.1.g00010.1.am.mk Zpz_sc05847.1.g00010.1.sm.mkhc Zpz_sc05849.1.g00010.1.sm.mkhc Zpz_sc05850.1.g00010.1.am.mk Zpz_sc05850.1.g00020.1.sm.mkhc Zpz_sc05873.1.g00010.1.am.mk Zpz_sc05892.1.g00010.1.sm.mkhc Zpz_sc05895.1.g00020.1.am.mk Zpz_sc05899.1.g00010.1.am.mk Zpz_sc05904.1.g00020.1.sm.mk Zpz_sc05906.1.g00020.1.am.mk Zpz_sc05924.1.g00010.1.sm.mk Zpz_sc05929.1.g00010.1.am.mk Zpz_sc05929.1.g00020.1.am.mk Zpz_sc05940.1.g00010.1.am.mk Zpz_sc05945.1.g00010.1.am.mk Zpz_sc05949.1.g00020.1.sm.mk Zpz_sc05957.1.g00020.1.am.mk
Zpz_sc05960.1.g00010.1.am.mk Zpz_sc05967.1.g00020.1.am.mk Zpz_sc05974.1.g00010.1.am.mk Zpz_sc05974.1.g00030.1.sm.mk Zpz_sc05986.1.g00020.1.am.mk Zpz_sc05990.1.g00010.1.am.mk Zpz_sc05997.1.g00020.1.sm.mk Zpz_sc06000.1.g00010.1.am.mk Zpz_sc06000.1.g00020.1.sm.mkhc Zpz_sc06002.1.g00010.1.am.mk Zpz_sc06020.1.g00020.1.am.mk Zpz_sc06025.1.g00010.1.am.mk Zpz_sc06030.1.g00010.1.am.mk Zpz_sc06035.1.g00010.1.am.mkhc Zpz_sc06035.1.g00020.1.am.mk Zpz_sc06042.1.g00010.1.sm.mk Zpz_sc06052.1.g00020.1.am.mk Zpz_sc06053.1.g00010.1.am.mk Zpz_sc06053.1.g00020.1.am.mk Zpz_sc06053.1.g00030.1.am.mk Zpz_sc06056.1.g00020.1.am.mk Zpz_sc06068.1.g00010.1.am.mk Zpz_sc06071.1.g00020.1.es.mkhc Zpz_sc06082.1.g00020.1.am.mk Zpz_sc06084.1.g00030.1.sm.mk
Zpz_sc06086.1.g00010.1.am.mk Zpz_sc06086.1.g00020.1.am.mk Zpz_sc06104.1.g00010.1.am.mk Zpz_sc06121.1.g00010.1.am.mk Zpz_sc06121.1.g00020.1.am.mk Zpz_sc06127.1.g00010.1.am.mk Zpz_sc06135.1.g00010.1.am.mk Zpz_sc06142.1.g00010.1.am.mk Zpz_sc06152.1.g00010.1.sm.mk Zpz_sc06154.1.g00020.1.am.mk Zpz_sc06157.1.g00010.1.am.mk Zpz_sc06161.1.g00020.1.sm.mk Zpz_sc06162.1.g00020.1.am.mk Zpz_sc06162.1.g00030.1.sm.mk Zpz_sc06186.1.g00010.1.am.mk Zpz_sc06195.1.g00010.1.sm.mk Zpz_sc06195.1.g00020.1.sm.mkhc Zpz_sc06197.1.g00010.1.am.mk Zpz_sc06200.1.g00020.1.sm.mkhc Zpz_sc06213.1.g00010.1.am.mk Zpz_sc06213.1.g00020.1.am.mk Zpz_sc06217.1.g00020.1.am.mk Zpz_sc06220.1.g00010.1.am.mk Zpz_sc06225.1.g00010.1.am.mk Zpz_sc06226.1.g00010.1.am.mk
Zpz_sc06235.1.g00020.1.sm.mkhc Zpz_sc06241.1.g00030.1.sm.mk Zpz_sc06243.1.g00010.1.am.mk Zpz_sc06272.1.g00010.1.am.mk Zpz_sc06272.1.g00020.1.sm.mk Zpz_sc06273.1.g00030.1.sm.mk Zpz_sc06276.1.g00010.1.am.mk Zpz_sc06280.1.g00010.1.am.mk Zpz_sc06282.1.g00010.1.am.mk Zpz_sc06315.1.g00030.1.am.mk Zpz_sc06317.1.g00010.1.am.mk Zpz_sc06319.1.g00020.1.am.mk Zpz_sc06328.1.g00010.1.am.mk Zpz_sc06334.1.g00010.1.am.mkhc Zpz_sc06353.1.g00010.1.am.mk Zpz_sc06354.1.g00020.1.sm.mk Zpz_sc06356.1.g00010.1.am.mk Zpz_sc06370.1.g00010.1.am.mk Zpz_sc06375.1.g00010.1.am.mk Zpz_sc06381.1.g00050.1.am.mk Zpz_sc06383.1.g00020.1.am.mk Zpz_sc06384.1.g00010.1.am.mk Zpz_sc06392.1.g00010.1.sm.mk Zpz_sc06392.1.g00020.1.am.mkhc Zpz_sc06393.1.g00010.1.sm.mk
Zpz_sc06411.1.g00010.1.sm.mkhc Zpz_sc06412.1.g00020.1.sm.mk Zpz_sc06413.1.g00010.1.am.mk Zpz_sc06445.1.g00010.1.am.mk Zpz_sc06446.1.g00020.1.am.mk Zpz_sc06452.1.g00010.1.am.mk Zpz_sc06452.1.g00020.1.am.mk Zpz_sc06463.1.g00020.1.sm.mk Zpz_sc06469.1.g00010.1.am.mk Zpz_sc06488.1.g00010.1.am.mk Zpz_sc06508.1.g00010.1.am.mk Zpz_sc06509.1.g00010.1.am.mk Zpz_sc06510.1.g00020.1.sm.mk Zpz_sc06513.1.g00010.1.sm.mk Zpz_sc06529.1.g00010.1.am.mk Zpz_sc06551.1.g00010.1.am.mk Zpz_sc06553.1.g00020.1.am.mk Zpz_sc06561.1.g00030.1.am.mk Zpz_sc06562.1.g00010.1.am.mk Zpz_sc06562.1.g00020.1.am.mk Zpz_sc06565.1.g00010.1.sm.mkhc Zpz_sc06565.1.g00020.1.am.mk Zpz_sc06576.1.g00010.1.am.mk Zpz_sc06580.1.g00010.1.am.mk Zpz_sc06588.1.g00010.1.am.mk
Zpz_sc06607.1.g00010.1.am.mkhc Zpz_sc06628.1.g00010.1.am.mk Zpz_sc06645.1.g00020.1.am.mk Zpz_sc06674.1.g00010.1.sm.mk Zpz_sc06679.1.g00010.1.am.mk Zpz_sc06683.1.g00010.1.am.mkhc Zpz_sc06722.1.g00010.1.sm.mkhc Zpz_sc06730.1.g00010.1.am.mk Zpz_sc06741.1.g00010.1.sm.mk Zpz_sc06747.1.g00010.1.am.mk Zpz_sc06750.1.g00010.1.sm.mk Zpz_sc06750.1.g00020.1.sm.mkhc Zpz_sc06760.1.g00010.1.am.mk Zpz_sc06761.1.g00020.1.am.mk Zpz_sc06791.1.g00010.1.sm.mkhc Zpz_sc06804.1.g00010.1.am.mk Zpz_sc06812.1.g00010.1.am.mk Zpz_sc06819.1.g00010.1.am.mk Zpz_sc06861.1.g00010.1.sm.mk Zpz_sc06868.1.g00010.1.sm.mkhc Zpz_sc06916.1.g00010.1.am.mk Zpz_sc06917.1.g00020.1.am.mk Zpz_sc06921.1.g00010.1.am.mk Zpz_sc06921.1.g00020.1.am.mk Zpz_sc06923.1.g00010.1.am.mk
Zpz_sc06957.1.g00010.1.am.mk Zpz_sc06964.1.g00010.1.am.mk Zpz_sc06964.1.g00020.1.am.mk Zpz_sc07022.1.g00010.1.am.mk Zpz_sc07030.1.g00010.1.am.mk Zpz_sc07072.1.g00020.1.sm.mkhc Zpz_sc07076.1.g00010.1.sm.mk Zpz_sc07076.1.g00020.1.am.mk Zpz_sc07080.1.g00020.1.am.mk Zpz_sc07092.1.g00020.1.am.mk Zpz_sc07094.1.g00010.1.am.mk Zpz_sc07128.1.g00010.1.am.mk Zpz_sc07148.1.g00010.1.am.mk Zpz_sc07153.1.g00010.1.am.mk Zpz_sc07160.1.g00010.1.am.mk Zpz_sc07178.1.g00010.1.am.mk Zpz_sc07192.1.g00010.1.sm.mk Zpz_sc07194.1.g00010.1.sm.mk Zpz_sc07196.1.g00010.1.sm.mk Zpz_sc07240.1.g00010.1.am.mk Zpz_sc07285.1.g00010.1.am.mk Zpz_sc07317.1.g00010.1.am.mk Zpz_sc07373.1.g00010.1.am.mk Zpz_sc07375.1.g00010.1.am.mk Zpz_sc07380.1.g00010.1.am.mk
Zpz_sc07431.1.g00010.1.am.mk Zpz_sc07448.1.g00010.1.sm.mk Zpz_sc07452.1.g00010.1.am.mk Zpz_sc07453.1.g00010.1.am.mk Zpz_sc07493.1.g00010.1.sm.mk Zpz_sc07493.1.g00020.1.am.mk Zpz_sc07497.1.g00010.1.am.mk Zpz_sc07504.1.g00020.1.am.mk Zpz_sc07519.1.g00010.1.am.mk Zpz_sc07519.1.g00020.1.am.mk Zpz_sc07520.1.g00010.1.am.mk Zpz_sc07542.1.g00010.1.sm.mkhc Zpz_sc07604.1.g00010.1.am.mk Zpz_sc07608.1.g00010.1.am.mk Zpz_sc07651.1.g00010.1.am.mk Zpz_sc07664.1.g00010.1.am.mk Zpz_sc07674.1.g00010.1.am.mk Zpz_sc07704.1.g00010.1.sm.mk Zpz_sc07717.1.g00010.1.am.mk Zpz_sc07749.1.g00010.1.sm.mkhc Zpz_sc07753.1.g00010.1.am.mk Zpz_sc07779.1.g00010.1.sm.mk Zpz_sc07817.1.g00010.1.am.mk Zpz_sc07824.1.g00010.1.am.mk Zpz_sc07825.1.g00020.1.am.mk
Zpz_sc07854.1.g00010.1.sm.mk Zpz_sc07855.1.g00010.1.am.mk Zpz_sc07930.1.g00010.1.am.mk Zpz_sc07941.1.g00010.1.sm.mk Zpz_sc07995.1.g00010.1.am.mk Zpz_sc08025.1.g00010.1.es.mkhc Zpz_sc08080.1.g00010.1.sm.mk Zpz_sc08211.1.g00010.1.am.mk Zpz_sc08226.1.g00010.1.am.mk Zpz_sc08236.1.g00010.1.am.mk Zpz_sc08258.1.g00010.1.am.mk Zpz_sc08263.1.g00010.1.am.mk Zpz_sc08351.1.g00010.1.am.mk Zpz_sc08351.1.g00020.1.am.mk Zpz_sc08352.1.g00010.1.am.mk Zpz_sc08378.1.g00010.1.am.mk Zpz_sc08406.1.g00010.1.sm.mk Zpz_sc08470.1.g00010.1.am.mk Zpz_sc08499.1.g00010.1.sm.mk Zpz_sc08548.1.g00020.1.sm.mk Zpz_sc08609.1.g00010.1.sm.mk Zpz_sc08624.1.g00010.1.am.mk Zpz_sc08629.1.g00010.1.am.mk Zpz_sc08632.1.g00010.1.am.mk Zpz_sc08700.1.g00010.1.am.mk
Zpz_sc08701.1.g00010.1.am.mk Zpz_sc08709.1.g00010.1.am.mk Zpz_sc08713.1.g00010.1.am.mk Zpz_sc08713.1.g00020.1.sm.mk Zpz_sc08740.1.g00010.1.am.mk Zpz_sc08747.1.g00010.1.sm.mk Zpz_sc08748.1.g00010.1.am.mk Zpz_sc08835.1.g00010.1.am.mk Zpz_sc08836.1.g00010.1.am.mk Zpz_sc08858.1.g00010.1.am.mk Zpz_sc08865.1.g00010.1.sm.mk Zpz_sc08891.1.g00010.1.am.mk Zpz_sc08926.1.g00010.1.sm.mk Zpz_sc08964.1.g00010.1.sm.mk Zpz_sc09020.1.g00010.1.am.mk Zpz_sc09020.1.g00020.1.am.mk Zpz_sc09033.1.g00010.1.am.mk Zpz_sc09033.1.g00020.1.sm.mk Zpz_sc09075.1.g00010.1.am.mk Zpz_sc09077.1.g00010.1.am.mk Zpz_sc09125.1.g00010.1.am.mk Zpz_sc09177.1.g00010.1.am.mk Zpz_sc09267.1.g00010.1.am.mk Zpz_sc09294.1.g00010.1.am.mk Zpz_sc09296.1.g00010.1.am.mk
Zpz_sc09325.1.g00010.1.am.mk Zpz_sc09330.1.g00010.1.sm.mk Zpz_sc09332.1.g00010.1.sm.mk Zpz_sc09337.1.g00010.1.am.mk Zpz_sc09360.1.g00010.1.am.mk Zpz_sc09390.1.g00010.1.am.mk Zpz_sc09407.1.g00010.1.am.mk Zpz_sc09458.1.g00010.1.am.mk Zpz_sc09474.1.g00010.1.am.mk Zpz_sc09542.1.g00010.1.am.mk Zpz_sc09543.1.g00010.1.am.mk Zpz_sc09609.1.g00010.1.am.mk Zpz_sc09710.1.g00010.1.am.mk Zpz_sc09712.1.g00010.1.am.mk Zpz_sc09812.1.g00010.1.am.mk Zpz_sc09834.1.g00010.1.am.mk Zpz_sc09867.1.g00010.1.am.mk Zpz_sc09875.1.g00010.1.am.mk Zpz_sc09901.1.g00010.1.am.mk Zpz_sc09907.1.g00010.1.sm.mk Zpz_sc09953.1.g00010.1.am.mk Zpz_sc09968.1.g00010.1.am.mk Zpz_sc10017.1.g00010.1.sm.mk Zpz_sc10030.1.g00010.1.am.mk Zpz_sc10031.1.g00010.1.am.mk
Zpz_sc10244.1.g00010.1.sm.mk Zpz_sc10280.1.g00010.1.am.mk Zpz_sc10448.1.g00010.1.am.mk Zpz_sc10476.1.g00010.1.am.mk Zpz_sc10540.1.g00010.1.sm.mk Zpz_sc10592.1.g00010.1.am.mk Zpz_sc10599.1.g00010.1.am.mk Zpz_sc10613.1.g00010.1.am.mk Zpz_sc10719.1.g00010.1.am.mk Zpz_sc10743.1.g00010.1.am.mk Zpz_sc10759.1.g00010.1.am.mk Zpz_sc10774.1.g00010.1.am.mk Zpz_sc10822.1.g00010.1.sm.mk Zpz_sc10836.1.g00010.1.sm.mk Zpz_sc10890.1.g00010.1.sm.mk Zpz_sc10965.1.g00010.1.am.mk Zpz_sc11055.1.g00010.1.sm.mk Zpz_sc11136.1.g00010.1.am.mk Zpz_sc11165.1.g00010.1.sm.mk Zpz_sc11204.1.g00010.1.am.mk Zpz_sc11209.1.g00010.1.am.mk Zpz_sc11238.1.g00010.1.am.mk Zpz_sc11269.1.g00010.1.am.mk Zpz_sc11412.1.g00010.1.am.mk Zpz_sc11477.1.g00010.1.am.mk
Zpz_sc11494.1.g00010.1.am.mk Zpz_sc11511.1.g00010.1.am.mk Zpz_sc11583.1.g00010.1.am.mk Zpz_sc11586.1.g00010.1.am.mk Zpz_sc11651.1.g00010.1.am.mk Zpz_sc11760.1.g00010.1.am.mk Zpz_sc11830.1.g00010.1.am.mk Zpz_sc11844.1.g00010.1.am.mk Zpz_sc11903.1.g00010.1.am.mk Zpz_sc12155.1.g00010.1.am.mk Zpz_sc12158.1.g00010.1.am.mk

Regulon: Zpz_sc00113.1.g00680.1.am.mk targets
